# Phosphotransferase system (PTS) - Paenalkalicoccus suaedae
KEGG pathway psua02060
Organism: Paenalkalicoccus suaedae (Prokaryotes > Bacteria > Bacilli > Paenalkalicoccus)
Derived from the reference map by orthology, which does not show that the pathway is active here.
Class: Environmental Information Processing > Membrane transport

## Interactions and regulation (reference wiring, genes placed by orthology)
* Key: -> activation, -| inhibition, => induced expression, =| repressed expression, --- binding, -+- dissociation, ..> indirect effect, -/- lost interaction, ... state change.
* ptsP -> FLK61_35510 [ptsH] (phosphorylation)
* FLK61_35510 [ptsH] -> FLK61_30320 [crr]; FLK61_25700 [scrA]/FLK61_27530 [scrA]; FLK61_24020 [bglF]/FLK61_26745 [bglF]; the complex of treP + FLK61_30320 [crr]; FLK61_23925 [cmtB]/FLK61_23935 [mtlA]/FLK61_38785 [mtlA]; the complex of FLK61_38200 [srlE] + FLK61_38205 [srlB] + FLK61_38195 [srlA]; the complex of FLK61_23665 [ulaA]/FLK61_39350 [ulaA] + FLK61_38790 [ulaC]/FLK61_39360 [ulaC] + FLK61_23670 [ulaB]/FLK61_39355 [ulaB]; FLK61_37270 [ptsG]/FLK61_38580 [ptsG] (phosphorylation)
* FLK61_30320 [crr] is linked to D-Glucose 6-phosphate (relation type not given)
* FLK61_37270 [ptsG]/FLK61_38580 [ptsG] is linked to D-Glucose 6-phosphate (relation type not given)
* FLK61_30320 [crr] is linked to Maltose 6'-phosphate/D-Glucose 6-phosphate (relation type not given)
* FLK61_24020 [bglF]/FLK61_26745 [bglF] is linked to Arbutin 6-phosphate/Salicin 6-phosphate (relation type not given)
* FLK61_25700 [scrA]/FLK61_27530 [scrA] is linked to Sucrose 6-phosphate (relation type not given)
* FLK61_30320 [crr] is linked to Arbutin 6-phosphate/Salicin 6-phosphate/6-Phospho-beta-D-glucosyl-(1,4)-D-glucose (relation type not given)
* FLK61_30320 [crr] is linked to N-Acetylmuramic acid 6-phosphate (relation type not given)
* The complex of treP + FLK61_30320 [crr] is linked to alpha,alpha'-Trehalose 6-phosphate (relation type not given)
* The complex of FLK61_38200 [srlE] + FLK61_38205 [srlB] + FLK61_38195 [srlA] is linked to Sorbitol 6-phosphate (relation type not given)
* FLK61_23925 [cmtB]/FLK61_23935 [mtlA]/FLK61_38785 [mtlA] is linked to D-Mannitol 1-phosphate (relation type not given)
* The complex of FLK61_23665 [ulaA]/FLK61_39350 [ulaA] + FLK61_38790 [ulaC]/FLK61_39360 [ulaC] + FLK61_23670 [ulaB]/FLK61_39355 [ulaB] is linked to L-Ascorbate 6-phosphate (relation type not given)
* FLK61_35510 [ptsH] -> FLK61_25570 [fruA] (phosphorylation)
* D-Glucose is linked to FLK61_30320 [crr] (relation type not given)
* pfkB is linked to beta-D-Fructose 1,6-bisphosphate (relation type not given)
* Maltose/D-Glucose is linked to FLK61_30320 [crr] (relation type not given)
* D-Glucose/D-Glucoside is linked to FLK61_37270 [ptsG]/FLK61_38580 [ptsG] (relation type not given)
* Sucrose is linked to FLK61_25700 [scrA]/FLK61_27530 [scrA] (relation type not given)
* Arbutin/Salicin is linked to FLK61_24020 [bglF]/FLK61_26745 [bglF] (relation type not given)
* Arbutin/Salicin/Cellobiose is linked to FLK61_30320 [crr] (relation type not given)
* alpha,alpha-Trehalose is linked to the complex of treP + FLK61_30320 [crr] (relation type not given)
* N-Acetylmuramate is linked to FLK61_30320 [crr] (relation type not given)
* D-Sorbitol is linked to the complex of FLK61_38200 [srlE] + FLK61_38205 [srlB] + FLK61_38195 [srlA] (relation type not given)
* Mannitol is linked to FLK61_23925 [cmtB]/FLK61_23935 [mtlA]/FLK61_38785 [mtlA] (relation type not given)
* Ascorbate is linked to the complex of FLK61_23665 [ulaA]/FLK61_39350 [ulaA] + FLK61_38790 [ulaC]/FLK61_39360 [ulaC] + FLK61_23670 [ulaB]/FLK61_39355 [ulaB] (relation type not given)

## Genes
* ptsP (FLK61_35505): phosphoenolpyruvate--protein phosphotransferase [K08483; EC 2.7.3.9]
* FLK61_35510: phosphocarrier protein HPr [K02784]
* FLK61_37270: PTS transporter subunit EIIC [K20118; EC 2.7.1.199]
* FLK61_38580: PTS transporter subunit EIIC [K20118; EC 2.7.1.199]
* FLK61_30320: PTS glucose transporter subunit IIA [K02777; EC 2.7.1.-]
* FLK61_25700: PTS transporter subunit EIIC [K02810; EC 2.7.1.211]
* FLK61_27530: PTS sucrose transporter subunit IIBC [K02810; EC 2.7.1.211]
* FLK61_24020: PTS glucose transporter subunit IIA [K02757; EC 2.7.1.-]
* FLK61_26745: PTS glucose transporter subunit IIA [K02757; EC 2.7.1.-]
* treP (FLK61_28625): PTS system trehalose-specific EIIBC component [K02819; EC 2.7.1.201]
* FLK61_23925: PTS sugar transporter subunit IIA [K02798; EC 2.7.1.197]
* FLK61_23935: PTS mannitol transporter subunit IICB [K02800; EC 2.7.1.197]
* FLK61_38785: PTS mannitol transporter subunit IICB [K02800; EC 2.7.1.197]
* FLK61_38205: PTS glucitol/sorbitol transporter subunit IIA [K02781; EC 2.7.1.198]
* FLK61_38200: PTS glucitol/sorbitol transporter subunit IIB [K02782; EC 2.7.1.198]
* FLK61_38195: PTS glucitol/sorbitol transporter subunit IIC [K02783]
* FLK61_38790: PTS sugar transporter subunit IIA [K02821; EC 2.7.1.194]
* FLK61_39360: PTS sugar transporter subunit IIA [K02821; EC 2.7.1.194]
* FLK61_23670: PTS sugar transporter subunit IIB [K02822; EC 2.7.1.194]
* FLK61_39355: PTS sugar transporter subunit IIB [K02822; EC 2.7.1.194]
* FLK61_23665: PTS ascorbate transporter subunit IIC [K03475]
* FLK61_39350: PTS ascorbate transporter subunit IIC [K03475]
* FLK61_25570: PTS sugar transporter subunit IIA [K02770; EC 2.7.1.202]
* pfkB (FLK61_25575): 1-phosphofructokinase [K00882; EC 2.7.1.56]
